CTP biosynthesis via de novo pathway in Haloarcula mannanilytica

Class: Pyrimidine metabolism. Proteins placed by automatic annotation (unreviewed entries).

Sub-pathway: UDP from UMP (UMPK route)
Step 1 of 1: UMP kinase (EC 2.7.4.22). Genes: pyrH (Harman_12580, A0A4C2EL37)
  UMP + ATP = UDP + ADP [RHEA:24400]

Sub-pathway: CTP from UDP
Step 2 of 2: CTP synthase (glutamine hydrolyzing) (EC 6.3.4.2). Genes: pyrG (Harman_09470, A0A4C2EF89)
  UTP + L-glutamine + ATP + H2O = CTP + L-glutamate + ADP + phosphate + 2 H(+) [RHEA:26426]
  UTP + NH4(+) + ATP = CTP + ADP + phosphate + 2 H(+) [RHEA:16597]
  L-glutamine + H2O = L-glutamate + NH4(+) [RHEA:15889]
